N(7)-methylguanine-tRNA biosynthesis in Bifidobacterium choerinum

Class: tRNA modification. Proteins placed by automatic annotation (unreviewed entries).

Member: tRNA (guanine(46)-N(7))-methyltransferase (EC 2.1.1.33). Genes: trmB (BCHO_0598, A0A087AIF1)
  guanosine(46) in tRNA + S-adenosyl-L-methionine = N(7)-methylguanosine(46) in tRNA + S-adenosyl-L-homocysteine [RHEA:42708]
